Amino acids and related molecules in Legionella tunisiensis LegM
Subsystem of EMBL GEMs Legionella tunisiensis LegM, a genome-scale metabolic model of Legionella tunisiensis LegM. It holds 4 reactions and 3 genes.
The model file names no subsystems; reactions are grouped by the subsystem or pathway that their identifiers have in BiGG, VMH, KEGG or MetaCyc, so a group may be only a fragment of its pathway.

1. Imidazole glycerol 3 phosphate synthase, EC 2.4.2.-, 4.1.3.-, 4.3.2.
   L-Glutamine + 5-[(5-phospho-1-deoxyribulos-1-ylamino)methylideneamino]-1-(5-phosphoribosyl)imidazole-4-carboxamide → 5-Amino-1-(5-Phospho-D-ribosyl)imidazole-4-carboxamide + D-erythro-1-(Imidazol-4-yl)glycerol 3-phosphate + L-Glutamate + 2 H+  (cytosol)
   Genes: WP_019217563.1

2. Histidinol phosphate transaminase, EC 2.6.1.9
   L-Glutamate + 3-(Imidazol-4-yl)-2-oxopropyl phosphate → 2-Oxoglutarate + H+ + L-Histidinol phosphate  (cytosol)
   Genes: WP_019217564.1

3. Imidazolonepropionase, EC 3.5.2, 3.5.2.7
   H2O + 4-Imidazolone-5-propanoate → N-Formimidoyl-L-glutamate  (cytosol)

4. Ornithine carbamoyltransferase, EC 2.1.3.3
   Carbamoyl phosphate + L Ornithine ⇌ L-Citrulline + H+ + Phosphate  (cytosol)
   Genes: WP_083852257.1

Genes: WP_019217564.1, WP_019217563.1, WP_083852257.1